Exopolysaccharide biosynthesis - Malaciobacter pacificus
KEGG pathway apai00543
Organism: Malaciobacter pacificus (Prokaryotes > Bacteria > Campylobacterota > Malaciobacter)
The steps and any description are KEGG's general ones. This genome's genes are matched to them by orthology.
Class: Metabolism > Glycan biosynthesis and metabolism

[Genes]
- APAC_0715: undecaprenyl/decaprenyl-phosphate alpha-N-acetylglucosaminyl 1-phosphate transferase [K02851; EC 2.7.8.33, 2.7.8.35]
- APAC_0714: glycosyltransferase [K02852; EC 2.4.1.180]
- cysE (APAC_1232): serine O-acetyltransferase [K00640; EC 2.3.1.30]
